# LOC101501925 targets

Organism: Cicer arietinum
Source: PlantRegMap
Method: promoter motif matches that lie in conserved elements or pass the FunTFBS conservation filter

Targets with a functional binding site (FunTFBS) (22):
LOC101495703, LOC101496256, LOC101510206, LOC101495518, LOC105852409, LOC101506696, LOC101498947, LOC101492055, LOC101498495, LOC101508875, LOC101494045, LOC101495679, LOC101488311, LOC101497907, LOC101491830, LOC101515245, LOC101513836, LOC101493724, LOC101494483, LOC105852350, LOC105853032, LOC101493431

Targets with a motif in a conserved element (91):
atpF, LOC101489013, LOC101489449, LOC101490410, LOC101490439, LOC101490728, LOC101490999, LOC101492261, LOC101492337, LOC101492620, LOC101493448, LOC101493908, LOC101494006, LOC101494047, LOC101494100, LOC101494802, LOC101494856, LOC101495649, LOC101495682, LOC101495971, LOC101496418, LOC101497276, LOC101497530, LOC101498228, LOC101498386,
LOC101498534, LOC101498554, LOC101498878, LOC101498985, LOC101499550, LOC101499721, LOC101499843, LOC101499961, LOC101500093, LOC101500383, LOC101500401, LOC101501900, LOC101501945, LOC101502190, LOC101502294, LOC101502763, LOC101502783, LOC101503648, LOC101503680, LOC101504678, LOC101506288, LOC101506476, LOC101506648, LOC101507055, LOC101507948,
LOC101507996, LOC101508073, LOC101508886, LOC101509743, LOC101510039, LOC101510171, LOC101510257, LOC101510353, LOC101510367, LOC101510755, LOC101510787, LOC101510953, LOC101511065, LOC101511125, LOC101511210, LOC101512060, LOC101512101, LOC101512263, LOC101512427, LOC101512513, LOC101512796, LOC101512822, LOC101513106, LOC101513952, LOC101514298,
LOC101515249, LOC101515352, LOC101515464, LOC101515584, LOC101515725, LOC105851669, LOC105852189, LOC105852661, LOC105852699, ndhB, psbF, psbJ, psbL, TRNAE-UUC, TRNAG-GCC, TRNAR-ACG

Product: MADS-box transcription factor 1
